Carbohydrate-active enzymes of one genome, by CAZy family (locus or protein name [GenBank protein]).
Glycoside Hydrolases (GH) in 10 proteins; GlycosylTransferases (GT) in 39 proteins

GH3 (2): Natoc_3156 [AGB38896.1]; Natoc_1547 [AGB37354.1]
GH10 (1): Natoc_3155 [AGB38895.1]
GH15 (2): Natoc_2543 [AGB38308.1]; Natoc_2549 [AGB38313.1]
GH16 (1): Natoc_3555 [AGB39278.1]
GH32 (1): Natoc_3598 [AGB39316.1]
GH37 (1): Natoc_0657 [AGB36517.1]
GH42 (1): Natoc_3165 [AGB38905.1]
GH68 (1): Natoc_3599 [AGB39317.1]
GT2 (23): Natoc_2650 [AGB38412.1]; Natoc_0650 [AGB36510.1]; Natoc_2004 [AGB37790.1]; Natoc_2659 [AGB38421.1]; Natoc_2666 [AGB38428.1]; Natoc_2970 [AGB38725.1]; Natoc_2972 [AGB38727.1]; Natoc_2999 [AGB38753.1]; Natoc_3000 [AGB38754.1]; Natoc_3071 [AGB38814.1]; Natoc_3175 [AGB38914.1]; Natoc_3282 [AGB39019.1]; Natoc_3375 [AGB39107.1]; Natoc_3557 [AGB39280.1]; Natoc_3567 [AGB39288.1]; Natoc_3881 [AGB39582.1]; Natoc_3891 [AGB39591.1]; Natoc_2660 [AGB38422.1]; Natoc_3280 [AGB39017.1]; Natoc_3294 [AGB39031.1]; Natoc_3525 [AGB39250.1]; Natoc_3551 (fragment) [AGB39274.1]; Natoc_3556 [AGB39279.1]
GT4 (13): Natoc_1644 [AGB37449.1]; Natoc_2991 [AGB38746.1]; Natoc_3018 (possible fragment) [AGB38767.1]; Natoc_3019 [AGB38768.1]; Natoc_3068 [AGB38811.1]; Natoc_3281 [AGB39018.1]; Natoc_3295 [AGB39032.1]; Natoc_3380 [AGB39112.1]; Natoc_3552 [AGB39275.1]; Natoc_3561 [AGB39284.1]; Natoc_3883 [AGB39584.1]; Natoc_3070 [AGB38813.1]; Natoc_3903 [AGB39603.1]
GT20 (1): Natoc_3238 [AGB38976.1]
GT66 (1): Natoc_2649 [AGB38411.1]
GT81 (1): Natoc_0668 [AGB36528.1]

This is Natronococcus occultus SP4.